EMBL GEMs Bartonella grahamii as4aup: genome-scale metabolic model of Bartonella grahamii as4aup
Built automatically with CarveMe from the RefSeq genome (Machado et al. 2018, PMID 30192979).

The model has 998 reactions, 798 metabolites and 341 genes. Metabolites by compartment: cytosol 540, periplasm 151, extracellular space 107.
The model file names no subsystems; reactions are grouped by the subsystem or pathway that their identifiers have in BiGG, VMH, KEGG or MetaCyc, so a group may be only a fragment of its pathway.

Subsystems (reactions, genes):
- Glycerophospholipid metabolism: 112, 11
- Exchange and demand reactions: 105, 0
- Cell Envelope Biosynthesis: 94, 25
- Transport, Inner Membrane: 82, 23
- Cofactor and Prosthetic Group Biosynthesis: 77, 56
- Transport, Outer Membrane Porin: 57, 1
- Nucleotide Salvage Pathway: 51, 24
- Transport: 40, 31
- Inorganic Ion Transport and Metabolism: 26, 13
- Alternate Carbon Metabolism: 22, 15
- Purine and Pyrimidine Biosynthesis: 22, 20
- Membrane Lipid Metabolism: 20, 14
- Arginine and proline metabolism: 19, 15
- Transport, extracellular: 17, 10
- Lipopolysaccharide Biosynthesis / Recycling: 17, 13
- Threonine and Lysine Metabolism: 13, 13
- Pentose phosphate pathway: 13, 9
- Glycolysis / Gluconeogenesis: 13, 11
- Tyrosine, Tryptophan, and Phenylalanine Metabolism: 12, 12
- Transport, Outer Membrane: 11, 5
- Valine, leucine, and isoleucine metabolism: 10, 4
- Citric Acid Cycle: 10, 8
- Folate Metabolism: 10, 5
- Cysteine Metabolism: 8, 8
- Oxidative Phosphorylation: 7, 9
- Murein Recycling: 6, 5
- Reactions with no subsystem: 6, 5
- Glycine and Serine Metabolism: 6, 4
- Murein Biosynthesis: 6, 5
- Alanine and Aspartate Metabolism: 5, 3
- Vitamins and Cofactor Biosynthesis: 5, 3
- 4 hydroxyphenylacetate catabolism: 4, 2
- Methionine Metabolism: 4, 2
- Glutamate metabolism: 4, 4
- Nitrogen metabolism: 4, 2
- Anaplerotic Reactions: 4, 5
- Tyrosine metabolism: 3, 1
- Pyruvate metabolism: 3, 2
- Lysine biosynthesis: 3, 2
- Nucleotide Metabolism: 3, 3
- Amino Acid Metabolism: 3, 3
- Fatty Acid Metabolism: 3, 0
- Central Metabolism: 3, 3
- Histidine metabolism: 3, 2
- Glycine, serine, alanine, and threonine metabolism: 3, 2
- TCA cycle: 2, 2
- Aromatic Compound degradation: 2, 0
- Purine metabolism: 2, 0
- Riboflavin metabolism: 2, 2
- Methylglyoxal Metabolism: 2, 2
- Carbohydrates and related molecules: 2, 0
- Amino acids and related molecules: 2, 1
- NAD Metabolism: 2, 1
- Biomass and maintenance functions: 2, 2
- Nucleotides: 1, 1
- Coenzymes and prosthetic groups: 1, 1
- Purine metabolism (De novo): 1, 2
- IMP Biosynthesis: 1, 2
- Cellulose Metabolism: 1, 1
- Pyrimidine metabolism: 1, 1
- Phosphate and sulfur: 1, 0
- Energy Metabolism: 1, 0
- Membrane bioenergetics: 1, 1
- Glycine, serine and threonine metabolism: 1, 1
- One carbon pool by folate: 1, 0
- Glyoxylate Metabolism: 1, 0
- Calvin cycle/Pentose phosphate pathway: 1, 0
- Glutathione metabolism: 1, 0
- Butanoate metabolism: 1, 1
- Terpenoid backbone biosynthesis: 1, 0
- Citrate cycle (TCA cycle): 1, 1
- Channel-type facilitator: 1, 3
- Inositol phosphate metabolism: 1, 0
- Inositol Metabolism: 1, 0
- Wood Ljungadhl Pathway: 1, 0
- Nicotinate and nicotinamide metabolism: 1, 1
- Folate biosynthesis: 1, 0
- Respiration: 1, 1
- CoA Biosynthesis: 1, 1
- Nucleotides and nucleic acids: 1, 3
- Fructose and mannose metabolism: 1, 1
- Secondary transporters: 1, 0
- Glyoxylate and dicarboxylate metabolism: 1, 0
- Cofactor and Prosthetic Group Metabolism: 1, 2
- ATP-driven transport: 1, 5

Biomass reaction Biomass reaction: 0.000215957 10-Formyltetrahydrofolate + 0.497466 L-Alanine + 0.000215957 S-Adenosyl-L-methionine + 0.286451 L-Arginine + 0.233442 L-Asparagine + 0.233442 L-Aspartate + 52.4155 ATP + 0.00504062 Calcium + 0.00504062 Chloride + 0.000557809 Coenzyme A + 9.68419e-05 Co2+ + 0.129292 CTP + 0.000686609 Cu2+ + 0.0886878 L-Cysteine + 0.0253397 DATP + 0.0261638 DCTP + 0.0261638 DGTP + 0.0253397 DTTP + 0.000215957 Flavin adenine dinucleotide oxidized + 0.00650293 Fe2+ + 0.00756142 Fe3+ + 0.254849 L-Glutamine + 0.254849 L-Glutamate + 0.59329 Glycine + 0.208303 GTP + 47.0666 H2O + 0.0917461 L-Histidine + 0.281354 L-Isoleucine + 0.189029 Potassium + 0.436303 L-Leucine + 0.332324 L-Lysine + 0.148832 L-Methionine + 0.00840103 Magnesium + 0.000215957 5,10-Methylenetetrahydrofolate + 0.000669178 Mn2+ + 9.68419e-05 Menaquinol 8 + 0.00177318 Nicotinamide adenine dinucleotide + 0.000432883 Nicotinamide adenine dinucleotide phosphate + 0.179414 L-Phenylalanine + 0.214074 L-Proline + 0.000215957 Pyridoxal 5'-phosphate + 0.000215957 Riboflavin + 0.208977 L-Serine + 0.004201 Sulfate + 0.000215957 5,6,7,8-Tetrahydrofolate + 0.000215957 Thiamine diphosphate + 0.245675 L-Threonine + 0.0550478 L-Tryptophan + 0.133541 L-Tyrosine + 0.0968419 Undecaprenyl-diphospho-N-acetylmuramoyl-(N-acetylglucosamine)-L-ala-D-glu-meso-2,6-diaminopimeloyl-D-ala-D-ala + 0.139553 UTP + 0.409798 L-Valine + 0.000330231 Zinc => 52.2462 ADP + 52.2462 H+ + 52.242 Phosphate + 0.749462 Diphosphate